Organism: Glycine max
Source: MapMan bin assignment (MapMan store resource 533)

Genes assigned to this bin (4):
- LOC100783684 (mitotic spindle checkpoint protein BUBR1)
- LOC100783816 (probable inactive serine/threonine-protein kinase bub1)
- LOC100799090 (mitotic checkpoint serine/threonine-protein kinase BUB1 beta-like)
- LOC100806627 (probable inactive serine/threonine-protein kinase bub1)

MapMan bin: Cell division > cell cycle organisation > sister chromatid separation > spindle assembly checkpoint machinery > checkpoint protein (MAD3/BUBR1)
Identifier: 13.2.5.5.5
Parent bin: Cell division > cell cycle organisation > sister chromatid separation > spindle assembly checkpoint machinery
